Organism: Syntrophomonas wolfei sub wolfei Goettingen G311, genome GCF_000014725.1 (Clostridia); 33 of 33 orthologous groups of one pathway present.

- RplA, Ribosomal protein L1 (COG0081): SWOL_RS12145 (WP_011641720.1, 233 aa)
- RplB, Ribosomal protein L2 (COG0090): SWOL_RS12070 (WP_011641705.1, 275 aa)
- RplC, Ribosomal protein L3 (COG0087): SWOL_RS12085 (WP_041428088.1, 204 aa)
- RplD, Ribosomal protein L4 (COG0088): SWOL_RS12080 (WP_011641707.1, 207 aa)
- RplE, Ribosomal protein L5 (COG0094): SWOL_RS12025 (WP_011641696.1, 178 aa)
- RplF, Ribosomal protein L6P/L9E (COG0097): SWOL_RS12010 (WP_011641693.1, 179 aa)
- RplI, Ribosomal protein L9 (COG0359): SWOL_RS13100 (WP_011641903.1, 148 aa)
- RplJ, Ribosomal protein L10 (COG0244): SWOL_RS12140 (WP_011641719.1, 173 aa)
- RplK, Ribosomal protein L11 (COG0080): SWOL_RS12150 (WP_011641721.1, 141 aa)
- RplL, Ribosomal protein L7/L12 (COG0222): SWOL_RS12135 (WP_011641718.1, 125 aa)
- RplM, Ribosomal protein L13 (COG0102): SWOL_RS11910 (WP_011641673.1, 144 aa)
- RplN, Ribosomal protein L14 (COG0093): SWOL_RS12035 (WP_011641698.1, 122 aa)
- RplO, Ribosomal protein L15 (COG0200): SWOL_RS11990 (WP_011641689.1, 146 aa)
- RplP, Ribosomal protein L16/L10AE (COG0197): SWOL_RS12050 (WP_011641701.1, 144 aa)
- RplQ, Ribosomal protein L17 (COG0203): SWOL_RS11935 (WP_011641678.1, 113 aa)
- RplR, Ribosomal protein L18 (COG0256): SWOL_RS12005 (WP_011641692.1, 121 aa)
- RplS, Ribosomal protein L19 (COG0335): SWOL_RS07725 (WP_011640894.1, 116 aa)
- RplT, Ribosomal protein L20 (COG0292): SWOL_RS05565 (WP_011640506.1, 118 aa)
- RplU, Ribosomal protein L21 (COG0261): SWOL_RS08345 (WP_011641012.1, 104 aa)
- RplV, Ribosomal protein L22 (COG0091): SWOL_RS12060 (WP_011641703.1, 113 aa)
- RplW, Ribosomal protein L23 (COG0089): SWOL_RS12075 (WP_011641706.1, 95 aa)
- RplX, Ribosomal protein L24 (COG0198): SWOL_RS12030 (WP_011641697.1, 103 aa)
- RplY, Ribosomal protein L25 (general stress protein Ctc) (COG1825): SWOL_RS00420 (WP_011639538.1, 209 aa)
- RpmA, Ribosomal protein L27 (COG0211): SWOL_RS08335 (WP_011641010.1, 97 aa)
- RpmB, Ribosomal protein L28 (COG0227): SWOL_RS03820 (WP_011640184.1, 62 aa)
- RpmC, Ribosomal protein L29 (COG0255): SWOL_RS12045 (WP_041427591.1, 66 aa)
- RpmD, Ribosomal protein L30/L7E (COG1841): SWOL_RS11995 (WP_011641690.1, 60 aa)
- RpmE, Ribosomal protein L31 (COG0254): SWOL_RS12435 (WP_011641772.1, 67 aa)
- RpmF, Ribosomal protein L32 (COG0333): SWOL_RS03890 (WP_011640196.1, 56 aa)
- RpmG, Ribosomal protein L33 (COG0267): SWOL_RS12165 (WP_011641724.1, 49 aa)
- RpmH, Ribosomal protein L34 (COG0230): SWOL_RS13320 (WP_011641943.1, 44 aa)
- RpmI, Ribosomal protein L35 (COG0291): SWOL_RS05560 (WP_011640505.1, 64 aa)
- RpmJ, Ribosomal protein L36 (COG0257): SWOL_RS11960 (WP_011641683.1, 37 aa)

Pathway or system: Ribosome 50S subunit.
